# Pentose phosphate pathway - Aliiphycobium algicola
KEGG pathway aalc00030
Organism: Aliiphycobium algicola (Prokaryotes > Bacteria > Alphaproteobacteria > Aliiphycobium)
Derived from the reference map by orthology, which does not show that the pathway is active here.
Only part of this genome's gene assignments is listed here.
Class: Metabolism > Carbohydrate metabolism

[Reactions]
* D-Ribulose 5-phosphate <=> D-Ribose 5-phosphate. D-Ribose 5-phosphate <=> D-Ribulose 5-phosphate (R01056, EC 5.3.1.6). Catalysed by ribose 5-phosphate isomerase A: rpiA (U5922_012260).
